# Streptomycin biosynthesis - Methanosarcina lacustris
KEGG pathway mls00521
Organism: Methanosarcina lacustris (Prokaryotes > Archaea > Methanobacteriota > Methanosarcina)
Genes are placed on KEGG's reference pathway by orthology. The organism may not use every step.
Class: Metabolism > Biosynthesis of other secondary metabolites

[dTDP-L-Rha biosynthesis, Glc-1P => dTDP-L-Rha (module M00793, partly present)]
1. D-Glucose 1-phosphate => dTDP-glucose. dTTP + D-Glucose 1-phosphate <=> Diphosphate + dTDP-glucose (R02328, EC 2.7.7.24). Catalysed by glucose-1-phosphate thymidylyltransferase: MSLAZ_1273; UDP-N-acetylglucosamine diphosphorylase / glucose-1-phosphate thymidylyltransferase / UDP-N-acetylgalactosamine diphosphorylase / glucosamine-1-phosphate N-acetyltransferase / galactosamine-1-phosphate N-acetyltransferase: MSLAZ_1276.
2. dTDP-glucose => dTDP-4-oxo-6-deoxy-D-glucose. dTDP-glucose <=> dTDP-4-oxo-6-deoxy-D-glucose + H2O (R06513, EC 4.2.1.46). Catalysed by dTDP-glucose 4,6-dehydratase: MSLAZ_0219.
3. dTDP-4-oxo-6-deoxy-D-glucose => dTDP-4-dehydro-beta-L-rhamnose. Reaction R06514. No gene is listed for this step.
4. dTDP-4-dehydro-beta-L-rhamnose => dTDP-L-rhamnose. dTDP-L-rhamnose + NADP+ <=> dTDP-4-dehydro-beta-L-rhamnose + NADPH + H+ (R02777, EC 1.1.1.133). Catalysed by dTDP-4-dehydrorhamnose reductase: MSLAZ_0220.

[Further reactions]
- D-Glucose 1-phosphate <=> D-Glucose 6-phosphate (R08639, EC 5.4.2.2). Catalysed by phosphomannomutase / phosphoglucomutase: MSLAZ_0096.
- D-Glucose 6-phosphate <=> 1D-myo-Inositol 3-phosphate (R07324, EC 5.5.1.4). Catalysed by myo-inositol-1-phosphate synthase: MSLAZ_3141.
- 1D-myo-Inositol 3-phosphate => myo-Inositol. 1D-myo-Inositol 3-phosphate + H2O <=> myo-Inositol + Orthophosphate (R01187, EC 3.1.3.25). Catalysed by myo-inositol-1(or 4)-monophosphatase: MSLAZ_1557.
